Nicotinate and nicotinamide metabolism in Entamoeba histolytica HM-1:IMSS
Subsystem of Path2Models BMID000000141986, a genome-scale metabolic model of Entamoeba histolytica HM-1:IMSS. It holds 12 reactions and 9 genes.
The model assigns no subsystems; reactions are grouped by the KEGG pathway of their KEGG reaction, so a group may be only a fragment of its pathway. Arrows are two-way because the pipeline did not curate directions.

1. Nicotinate D-ribonucleoside:orthophosphate ribosyltransferase (MNXR3856_i), EC 2.4.2.1
   H(+) + nicotinate + alpha-D-ribose 1-phosphate(2-) <=> beta-D-ribosylnicotinate + phosphate  (intracellular)
   Genes: EHI_130930 or EHI_130960

2. Nicotinate D-ribonucleotide:diphosphate phosphoribosyltransferase (MNXR55749_i), EC 2.4.2.11
   H(+) + nicotinate + 5-phosphoribosyl diphosphate <=> diphosphate(3-) + nicotinate beta-D-ribonucleotide  (intracellular)
   Genes: EHI_023260

3. Deamino-NAD+ nucleotidohydrolase (MNXR1659_i), EC 3.6.1.22, 3.6.1.9
   H2O + deamido-NAD(2-) <=> 2 H(+) + AMP + nicotinate beta-D-ribonucleotide  (intracellular)
   Genes: EHI_050760

4. ATP:nicotinamide-nucleotide adenylyltransferase (MNXR3836_i), EC 2.7.7.1, 2.7.7.18
   H(+) + nicotinate beta-D-ribonucleotide + ATP <=> diphosphate(3-) + deamido-NAD(2-)  (intracellular)
   Genes: EHI_010950 or EHI_084990

5. Deamido-NAD+:L-glutamine amido-ligase (AMP-forming) (MNXR33034_i), EC 6.3.1.5, 6.3.5.1
   H2O + ATP + deamido-NAD(2-) + L-glutamine zwitterion <=> H(+) + diphosphate(3-) + AMP + NAD(+) + L-glutamate  (intracellular)
   Genes: EHI_134830

6. NAD+ phosphohydrolase (MNXR3745_i), EC 3.6.1.22, 3.6.1.9, 6.5.1.2
   H2O + NAD(+) <=> 2 H(+) + AMP + beta-nicotinamide D-ribonucleotide  (intracellular)
   Genes: EHI_050760

7. ATP:nicotinamide-nucleotide adenylyltransferase (MNXR3827_i), EC 2.7.7.1, 2.7.7.18
   H(+) + ATP + beta-nicotinamide D-ribonucleotide <=> diphosphate(3-) + NAD(+)  (intracellular)
   Genes: EHI_010950 or EHI_084990

8. ATP:NAD+ 2'-phosphotransferase (MNXR3759_i), EC 2.7.1.23
   H(+) + NADP(+) + ADP <=> ATP + NAD(+)  (intracellular)
   Genes: EHI_151920

9. deamido-NAD+:ammonia ligase (AMP-forming) (MNXR3769_i), EC 6.3.1.5, 6.3.5.1
   H(+) + diphosphate(3-) + AMP + NAD(+) <=> NH4(+) + ATP + deamido-NAD(2-)  (intracellular)
   Genes: EHI_134830

10. NADPH:NAD+ oxidoreductase (MNXR3771_i), EC 1.6.1.1, 1.6.1.2
   NADPH + NAD(+) <=> NADH(2-) + NADP(+)  (intracellular)
   Genes: EHI_151920

11. N-ribosylnicotinamide ribohydrolase (MNXR56074_i), EC 3.2.2.1, 3.2.2.3
   H(+) + nicotinamide + beta-D-ribose <=> beta-nicotinamide D-riboside + H2O  (intracellular)
   Genes: EHI_199960

12. N-Ribosylnicotinamide:orthophosphate ribosyltransferase (MNXR4360_i), EC 2.4.2.1
   H(+) + nicotinamide + alpha-D-ribose 1-phosphate(2-) <=> beta-nicotinamide D-riboside + phosphate  (intracellular)
   Genes: EHI_130930 or EHI_130960